MapMan bin: Carbohydrate metabolism > ribose metabolism
Species: Hordeum vulgare
Database: MapMan bin assignment (PLAZA 5.0)
Identifier: 3.8
Parent bin: Carbohydrate metabolism
Child terms with annotated genes: Carbohydrate metabolism > ribose metabolism > ribokinase (1)

Carbohydrate metabolism > ribose metabolism > ribokinase (1):
- Horvu_MOREX_3H01G355900
